Oryzalexin A-F biosynthesis

Organism: Corchorus olitorius
Source: Plant Reactome R-COL-1119371; GO: diterpene phytoalexin biosynthetic process (GO:0051502)

Inferred computationally, by protein orthology, from the curated rice pathway; names of forms and residue numbers follow that pathway's proteins.

Parent pathway: Secondary metabolism

Steps:

Step 1. ent-sandaracopimaradiene synthase
Inputs: ent-copalyl diphosphate
Outputs: ent-sandaracopimaradiene + PPi
Location: plastid stroma
Catalysed by: A0A1R3I5L9, carbon-oxygen lyase activity, acting on phosphates (EC 4.2.3)
Where:
  ent-copalyl diphosphate = 5beta,9alpha,10alpha-labda-8(20),13-dien-15-yl diphosphate
  ent-sandaracopimaradiene = ent-sandaracopimara-8(14),15-diene

Members (1): A0A1R3I5L9